L-cysteine biosynthesis in Botryotinia narcissicola

Class: Amino-acid biosynthesis. Proteins placed by automatic annotation (unreviewed entries).

Sub-pathway: L-cysteine from L-homocysteine and L-serine
Step 1 of 2: cystathionine beta-synthase (EC 4.2.1.22). Genes: BOTNAR_0531g00050 (A0A4Z1HQR7)
  L-homocysteine + L-serine = L,L-cystathionine + H2O [RHEA:10112]
